Organism: Homo sapiens
Category: Metabolite Pathway / Metabolic

Summary
(3R)-3-hydroxydecanedioylcarnitine is an acylcarnitine. The general role of acylcarnitines is to transport acyl-groups, organic acids and fatty acids, from the cytoplasm into the mitochondria so that they can be broken down to produce energy. As part of this process, (3R)-3-hydroxydecanedioic acid is first transported into the cell via the long-chain fatty acid transport protein 1 (FATP1). Once inside the cell it undergoes a reaction to form an acyl-CoA derivative called (3R)-3-hydroxydecanedioyl-CoA. This reaction is facilitated by the long-chain fatty-acid CoA ligase 1 protein, which adds a CoA moiety to appropriate acyl groups. Many acyl-CoA groups will then further react with other zwitterionic compounds such as carnitine (to form acylcarnitines) and amino acids (to form acyl amides). The carnitine needed to form acylcarnitines inside the cell is transported into the cell by the organic cation/carnitine transporter 2. In forming an acylcarnitine derivative, (3R)-3-hydroxydecanedioyl-CoA reacts with L-carnitine to form (3R)-3-hydroxydecanedioylcarnitine. This reaction is catalyzed by carnitine O-palmitoyltransferase. This enzyme resides in the mitochondrial outer membrane. While this reaction takes place, the (3R)-3-hydroxydecanedioylcarnitine is moved into the mitochondrial intermembrane space. Following the reaction, the newly synthesized acylcarnitine is transported into the mitochondrial matrix by a mitochondrial carnitine/acylcarnitine carrier protein found in the mitochondrial inner membrane. Once in the matrix, (3R)-3-hydroxydecanedioylcarnitine can react with the carnitine O-palmitoyltransferase 2 enzyme found in the mitochondrial inner membrane to once again form (3R)-3-hydroxydecanedioyl-CoA and L-carnitine. (3R)-3-hydroxydecanedioyl-CoA then enters into the mitochondrial beta-oxidation pathway to form aceytl-CoA. Acetyl-CoA can go on to enter the TCA cycle, or it can react with L-carnitine to form L-acetylcarnitine in a reaction catalyzed by Carnitine O-acetyltransferase. This reaction can occur in both directions, and L-acetylcarnitine and CoA can react to form acetyl-CoA and L-carnitine in certain circumstances. Finally, acetyl-CoA in the cytosol can be catalyzed by acetyl-CoA carboxylase 1 to form malonyl-CoA, which inhibits the action of carnitine O-palmitoyltransferase 1, thereby preventing (3R)-3-hydroxydecanedioylcarnitine from forming and thereby preventing it from being transported into the mitochondria.

Proteins
Carnitine O-palmitoyltransferase 1, liver isoform (CPT1A, P50416); Long-chain fatty acid transport protein 1 (SLC27A1, Q6PCB7); Mitochondrial carnitine/acylcarnitine carrier protein (SLC25A20, O43772); Long-chain-fatty-acid--CoA ligase 1 (ACSL1, P33121); Acetyl-CoA carboxylase 1 (ACACA, Q13085); Malonyl-CoA decarboxylase, mitochondrial (MLYCD, O95822); Carnitine O-palmitoyltransferase 2, mitochondrial (CPT2, P23786); Carnitine O-acetyltransferase (CRAT, P43155); Transporter

Genes in the diagram
SLC22A5

Compounds and other labels in the diagram
Acetyl-CoA; Adenosine monophosphate; Adenosine triphosphate; Biotin; Carbon dioxide; Coenzyme A; Fatty Acids; L-Acetylcarnitine; L-Carnitine; Magnesium; Malonyl-CoA; Manganese; Pyrophosphate

Reactions among these elements
1. Malonyl-CoA => Acetyl-CoA + Carbon dioxide; catalyst: Malonyl-CoA decarboxylase, mitochondrial (MLYCD)
2. Acetyl-CoA + L-Carnitine <=> L-Acetylcarnitine + Coenzyme A; catalyst: Carnitine O-acetyltransferase (CRAT)
3. L-Acetylcarnitine + L-Carnitine => Acetyl-CoA + Coenzyme A; catalyst: Carnitine O-acetyltransferase (CRAT)
4. Acetyl-CoA => Malonyl-CoA; catalyst: Acetyl-CoA carboxylase 1 (ACACA)

References
PMID 1607358, PMID 8584017, PMID 14702039, PMID 12189492, PMID 7892212

Pathway: Acylcarnitine (3R)-3-hydroxydecanedioylcarnitine (SMP0123926, PW125382)